Biotin biosynthesis in Rhodovulum kholense

Class: Cofactor biosynthesis. Proteins placed by automatic annotation (unreviewed entries).

Sub-pathway: biotin from 7,8-diaminononanoate
Step 2 of 2: biotin synthase (EC 2.8.1.6). Genes: bioB (C8N38_1252, A0A8E2VHZ1)
  (4R,5S)-dethiobiotin + (sulfur carrier)-SH + 2 reduced [2Fe-2S]-[ferredoxin] + 2 S-adenosyl-L-methionine = (sulfur carrier)-H + biotin + 2 5'-deoxyadenosine + 2 L-methionine + 2 oxidized [2Fe-2S]-[ferredoxin] [RHEA:22060]
